AGORA2 Victivallis vadensis DSM 14823, a genome-scale metabolic model of Victivallis vadensis DSM 14823: subsystems with one or two reactions

Aminobenzoate degradation
- 4-nitrophenyl phosphate(2-) + H2O -> H+ + phosphate + 4-Hydroxynitrobenzene, p-Nitrophenol in the cytosol. 4-Nitrophenyl phosphate phosphohydrolase (EC 3.1.3.1, 3.1.3.2, 3.1.3.41), encoded by Victivallis_vadensis_DSM_14823__.RAST.CDS.4342 or Victivallis_vadensis_DSM_14823__.RAST.CDS.2369 or Victivallis_vadensis_DSM_14823__.RAST.CDS.3372.

Fatty acid oxidation
- acyl carrier protein + Acetyl-CoA <-> Acetyl-ACP + CoA in the cytosol. Acetyl Coenzyme A Acp Transacylase (EC 2.3.1.38), encoded by (Victivallis_vadensis_DSM_14823__.RAST.CDS.1906 or Victivallis_vadensis_DSM_14823__.RAST.CDS.3058 or Victivallis_vadensis_DSM_14823__.RAST.CDS.85 or Victivallis_vadensis_DSM_14823__.RAST.CDS.1890) and Victivallis_vadensis_DSM_14823__.RAST.CDS.3364.
- acyl carrier protein + Malonyl-CoA <-> CoA + Malonyl-[acyl-carrier protein] in the cytosol. Malonyl Coenzyme A-Acp Transacylase (EC 2.3.1.85), encoded by Victivallis_vadensis_DSM_14823__.RAST.CDS.3062.

Benzoate degradation
- 2-Carboxy-2,5-dihydro-5-oxofuran-2-acetate + H+ -> 5-Oxo-4,5-dihydrofuran-2-acetate + CO2 in the cytosol. 4-carboxymuconolactone decarboxylase (EC 4.1.1.44), encoded by Victivallis_vadensis_DSM_14823__.RAST.CDS.3004.

Heme synthesis
- Coproporphyrinogen III + 2 H+ + O2 -> 2 CO2 + 2 H2O + Protoporphyrinogen IX in the cytosol. Coproporphyrinogen Oxidase (O2 Required) (EC 1.3.3.3), encoded by Victivallis_vadensis_DSM_14823__.RAST.CDS.93.

Sulfur metabolism
- 3 Oxidized ferredoxin + 3 H2O + Hydrogen sulfide <-> 3 Reduced ferredoxin + 2 H+ + Sulfite in the cytosol. Sulfite reductase (ferredoxin) (EC 1.8.7.1), encoded by Victivallis_vadensis_DSM_14823__.RAST.CDS.4197.
- H+ + NADPH + Oxidized thioredoxin <-> NADP+ + Reduced thioredoxin in the cytosol. Thioredoxin reductase (EC 1.8.1.9), encoded by Victivallis_vadensis_DSM_14823__.RAST.CDS.696.

Nucleotide sugar metabolism
- dTTP + D-Glucose 1-phosphate + H+ -> dTDP-glucose(2-) + Diphosphate in the cytosol. Glucose-1-Phosphate Thymidylyltransferase (EC 2.7.7.24), encoded by Victivallis_vadensis_DSM_14823__.RAST.CDS.852.
- dTDP-glucose(2-) -> dTDP-4-dehydro-6-deoxy-alpha-D-glucose(2-) + H2O in the cytosol. DTDPglucose 4, 6-Dehydratase (EC 4.2.1.46), encoded by Victivallis_vadensis_DSM_14823__.RAST.CDS.4208 or Victivallis_vadensis_DSM_14823__.RAST.CDS.853 or Victivallis_vadensis_DSM_14823__.RAST.CDS.4009.

tRNA Charging
- ATP + L-glutamate + tRNA (Glu) -> AMP + L-Glutamyl-tRNA(Glu) + Diphosphate in the cytosol. Glutamyl-tRNA synthetase (EC 6.1.1.17), encoded by Victivallis_vadensis_DSM_14823__.RAST.CDS.3700.

Tetrahydrobiopterin metabolism
- GTP + H2O -> 7,8-dihydroneopterin 3-triphosphate(4-) + Formate + H+ in the cytosol. GTP Cyclohydrolase I (EC 3.5.4.16), encoded by Victivallis_vadensis_DSM_14823__.RAST.CDS.2519.

Miscellaneous
- CO2 + H2O <-> H+ + Bicarbonate in the cytosol. Carboxylic Acid Dissociation (EC 4.2.1.1), encoded by Victivallis_vadensis_DSM_14823__.RAST.CDS.263.

Drug metabolism
- ATP [cytosol] + H2O [cytosol] + potassium [periplasm] -> ADP [cytosol] + H+ [periplasm] + potassium [cytosol] + phosphate [cytosol]. H+/K+ Gastric/Non-Gastric P-ATPase And ABC ATPase, periplasmatic (EC 3.6.3.10, 3.6.3.12), no gene assigned.

Biosynthesis of siderophore group nonribosomal peptides
- H2O + Isochorismate -> 2,3-Dihydro-2,3-dihydroxybenzoate + Pyruvate in the cytosol. isochorismatase (EC 3.3.2.1), encoded by Victivallis_vadensis_DSM_14823__.RAST.CDS.3830.

Nitrogen metabolism
- NADH + 2 Nitric oxide + 2 O2 -> H+ + NAD+ + 2 Nitrate in the cytosol. nitric oxide dioxygenase (EC 1.14.12.17), encoded by Victivallis_vadensis_DSM_14823__.RAST.CDS.3394.
- NADPH + 2 Nitric oxide + 2 O2 -> H+ + NADP+ + 2 Nitrate in the cytosol. nitric oxide dioxygenase (EC 1.14.12.17), encoded by Victivallis_vadensis_DSM_14823__.RAST.CDS.3394.

Oxidative phosphorylation
- H2O + Diphosphate -> H+ + 2 phosphate in the cytosol. Inorganic Diphosphatase (EC 3.6.1.1), encoded by Victivallis_vadensis_DSM_14823__.RAST.CDS.357.

Others
- NADP+ + Protein dithiol <-> H+ + NADPH + Protein disulfide in the cytosol. NADPH protein-disulfide oxidoreductase, encoded by Victivallis_vadensis_DSM_14823__.RAST.CDS.1111.
- H2O + Peptide-L-methionine + Oxidized thioredoxin <-> Peptide-L-methionine (R)-S-oxide + Reduced thioredoxin in the cytosol. Peptide-methionine thioredoxin-disulfide S-oxidoreductase, encoded by Victivallis_vadensis_DSM_14823__.RAST.CDS.407.

ROS detoxification
- Hydrogen peroxide + Reduced thioredoxin -> 2 H2O + Oxidized thioredoxin in the cytosol. hydrogen peroxide reductase (thioredoxin) (EC 1.11.1.7), encoded by Victivallis_vadensis_DSM_14823__.RAST.CDS.1444.

Tyrosine metabolism
- 2-Oxoglutarate + L-tyrosine <-> 3-(4-hydroxyphenyl)pyruvate + L-glutamate in the cytosol. Tyrosine Transaminase (EC 2.6.1.1, 2.6.1.5, 2.6.1.57, 2.6.1.9), encoded by (Victivallis_vadensis_DSM_14823__.RAST.CDS.2020 or Victivallis_vadensis_DSM_14823__.RAST.CDS.1605 or Victivallis_vadensis_DSM_14823__.RAST.CDS.3194) or Victivallis_vadensis_DSM_14823__.RAST.CDS.3194 or (Victivallis_vadensis_DSM_14823__.RAST.CDS.3617 and unknown gene).